A KEGG organism pathway
Organism: Tigriopus californicus (tidepool copepod) (Eukaryotes > Animals > other Arthropods > Crustaceans)
The steps and any description are KEGG's general ones. This genome's genes are matched to them by orthology.
Only part of this genome's gene assignments is listed here.

Reactions:
  Lc3Cer => Lc4Cer. UDP-D-galactose + Lc3Cer <=> UDP + Lc4Cer (R06006, EC 2.4.1.86). Catalysed by beta-1,3-galactosyltransferase 5: 131890598.
  Lc3Cer => Paragloboside. UDP-D-galactose + Lc3Cer <=> UDP + Paragloboside (R05977, EC 2.4.1.275, 2.4.1.-). Catalysed by beta-1,4-galactosyltransferase 1: 131884164; beta-1,4-galactosyltransferase 3: 131888568; beta-1,4-galactosyltransferase 4: 131888569.
  Lc4Cer => IV2Fuc-Lc4Cer. GDP-L-fucose + Lc4Cer <=> GDP + IV2Fuc-Lc4Cer (R06156, EC 2.4.1.69). Catalysed by galactoside 2-L-fucosyltransferase 1/2: 131877363, 131877909, 131883310, 131883353, 131884204, 131885589, 131885628, 131887743, 131888597, 131888932, 131889071.
  (Gal)3 (Glc)1 (GlcNAc)1 (Cer)1 => Type IB glycolipid. GDP-L-fucose + G00038 <=> GDP + Type IB glycolipid (R06170, EC 2.4.1.69). Catalysed by galactoside 2-L-fucosyltransferase 1/2: 131877363, 131877909, 131883310, 131883353, 131884204, 131885589, 131885628, 131887743, 131888597, 131888932, 131889071.
  nLc5Cer => nLc6Cer. UDP-D-galactose + nLc5Cer <=> UDP + nLc6Cer (R06033, EC 2.4.1.-). Catalysed by beta-1,4-galactosyltransferase 1: 131884164; beta-1,4-galactosyltransferase 3: 131888568; beta-1,4-galactosyltransferase 4: 131888569.
  nLc6Cer => VI2Fuc-nLc6. GDP-L-fucose + nLc6Cer <=> GDP + VI2Fuc-nLc6 (R06035, EC 2.4.1.69). Catalysed by galactoside 2-L-fucosyltransferase 1/2: 131877363, 131877909, 131883310, 131883353, 131884204, 131885589, 131885628, 131887743, 131888597, 131888932, 131889071.
  VI2Fuc-nLc6 => (Gal)3 (Glc)1 (GlcNAc)2 (LFuc)2 (Cer)1. GDP-L-fucose + VI2Fuc-nLc6 <=> GDP + G00081 (R06076, EC 2.4.1.152). Catalysed by 4-galactosyl-N-acetylglucosaminide 3-alpha-L-fucosyltransferase: 131882664.
  (Gal)3 (Glc)1 (GlcNAc)2 (LFuc)2 (Cer)1 => Trifucosyl Lewis y. GDP-L-fucose + G00081 <=> GDP + Trifucosyl Lewis y (R06227, EC 2.4.1.152). Catalysed by 4-galactosyl-N-acetylglucosaminide 3-alpha-L-fucosyltransferase: 131882664.
  nLc6Cer => V3Fuc-nLc6Cer. GDP-L-fucose + nLc6Cer <=> GDP + V3Fuc-nLc6Cer (R06038, EC 2.4.1.152). Catalysed by 4-galactosyl-N-acetylglucosaminide 3-alpha-L-fucosyltransferase: 131882664.
  V3Fuc-nLc6Cer => V3Fuc,III3Fuc-nLc6Cer. GDP-L-fucose + V3Fuc-nLc6Cer <=> GDP + V3Fuc,III3Fuc-nLc6Cer (R06221, EC 2.4.1.152). Catalysed by 4-galactosyl-N-acetylglucosaminide 3-alpha-L-fucosyltransferase: 131882664.
  nLc6Cer => (Gal)3 (Glc)1 (GlcNAc)3 (Cer)1. UDP-N-acetyl-D-glucosamine + nLc6Cer <=> UDP + G00077 (R06189, EC 2.4.1.150). Catalysed by N-acetyllactosaminide beta-1,6-N-acetylglucosaminyltransferase: 131885203, 131891366.
  nLc6Cer => III3Fuc-nLc6Cer. GDP-L-fucose + nLc6Cer <=> GDP + III3Fuc-nLc6Cer (R06230, EC 2.4.1.152). Catalysed by 4-galactosyl-N-acetylglucosaminide 3-alpha-L-fucosyltransferase: 131882664.
  IV3Gala-nLc4-Cer => Type II B antigen. GDP-L-fucose + IV3Gala-nLc4-Cer <=> GDP + Type II B antigen (R06027, EC 2.4.1.-). Catalysed by galactoside 2-L-fucosyltransferase 1/2: 131877363, 131877909, 131883310, 131883353, 131884204, 131885589, 131885628, 131887743, 131888597, 131888932, 131889071.
  Paragloboside => IV2Fuc-nLc4Cer. GDP-L-fucose + Paragloboside <=> GDP + IV2Fuc-nLc4Cer (R06024, EC 2.4.1.69). Catalysed by galactoside 2-L-fucosyltransferase 1/2: 131877363, 131877909, 131883310, 131883353, 131884204, 131885589, 131885628, 131887743, 131888597, 131888932, 131889071.
  IV2Fuc-nLc4Cer => III3,IV2Fuc-nLc4Cer. GDP-L-fucose + IV2Fuc-nLc4Cer <=> GDP + III3,IV2Fuc-nLc4Cer (R06095, EC 2.4.1.152). Catalysed by 4-galactosyl-N-acetylglucosaminide 3-alpha-L-fucosyltransferase: 131882664.
  Paragloboside => III3Fuc-nLc4Cer. GDP-L-fucose + Paragloboside <=> GDP + III3Fuc-nLc4Cer (R06025, EC 2.4.1.152). Catalysed by 4-galactosyl-N-acetylglucosaminide 3-alpha-L-fucosyltransferase: 131882664.
  Paragloboside => IV4Gala-nLc4-Cer. UDP-D-galactose + Paragloboside <=> UDP + IV4Gala-nLc4-Cer (R11375, EC 2.4.1.228). Catalysed by lactosylceramide 4-alpha-galactosyltransferase: 131881666.
  Gal-TypeIIA glycolipid => Type IIIH glycolipid. GDP-L-fucose + Gal-TypeIIA glycolipid <=> GDP + Type IIIH glycolipid (R06031, EC 2.4.1.69). Catalysed by galactoside 2-L-fucosyltransferase 1/2: 131877363, 131877909, 131883310, 131883353, 131884204, 131885589, 131885628, 131887743, 131888597, 131888932, 131889071.
  nLc8Cer => (Gal)4 (Glc)1 (GlcNAc)3 (LFuc)1 (Cer)1. GDP-L-fucose + nLc8Cer <=> GDP + G00084 (R06039, EC 2.4.1.152). Catalysed by 4-galactosyl-N-acetylglucosaminide 3-alpha-L-fucosyltransferase: 131882664.
  (Gal)4 (Glc)1 (GlcNAc)3 (LFuc)1 (Cer)1 => (Gal)4 (Glc)1 (GlcNAc)3 (LFuc)2 (Cer)1. GDP-L-fucose + G00084 <=> GDP + G00085 (R06222, EC 2.4.1.152). Catalysed by 4-galactosyl-N-acetylglucosaminide 3-alpha-L-fucosyltransferase: 131882664.
  (Gal)4 (Glc)1 (GlcNAc)3 (LFuc)2 (Cer)1 => (Gal)4 (Glc)1 (GlcNAc)3 (LFuc)3 (Cer)1. GDP-L-fucose + G00085 <=> GDP + G00086 (R06224, EC 2.4.1.152). Catalysed by 4-galactosyl-N-acetylglucosaminide 3-alpha-L-fucosyltransferase: 131882664.
  (Gal)4 (GalNAc)1 (Glc)1 (GlcNAc)2 (LFuc)1 (Cer)1 => (Gal)4 (GalNAc)1 (Glc)1 (GlcNAc)2 (LFuc)2 (Cer)1. GDP-L-fucose + G00073 <=> GDP + G00074 (R06041, EC 2.4.1.69). Catalysed by galactoside 2-L-fucosyltransferase 1/2: 131877363, 131877909, 131883310, 131883353, 131884204, 131885589, 131885628, 131887743, 131888597, 131888932, 131889071.
  GDP-L-fucose + iso-nLc8Cer <=> GDP + Monofucosyllactoisooctaosylceramide (R06085, EC 2.4.1.69). Catalysed by galactoside 2-L-fucosyltransferase 1/2: 131877363, 131877909, 131883310, 131883353, 131884204, 131885589, 131885628, 131887743, 131888597, 131888932, 131889071.
  GDP-L-fucose + Monofucosyllactoisooctaosylceramide <=> GDP + G00079 (R06086, EC 2.4.1.69). Catalysed by galactoside 2-L-fucosyltransferase 1/2: 131877363, 131877909, 131883310, 131883353, 131884204, 131885589, 131885628, 131887743, 131888597, 131888932, 131889071.
  GDP-L-fucose + iso-nLc8Cer <=> GDP + Monofucosyllactoisooctaosylceramide (R06089, EC 2.4.1.69). Catalysed by galactoside 2-L-fucosyltransferase 1/2: 131877363, 131877909, 131883310, 131883353, 131884204, 131885589, 131885628, 131887743, 131888597, 131888932, 131889071.
  GDP-L-fucose + Monofucosyllactoisooctaosylceramide <=> GDP + G00079 (R06090, EC 2.4.1.69). Catalysed by galactoside 2-L-fucosyltransferase 1/2: 131877363, 131877909, 131883310, 131883353, 131884204, 131885589, 131885628, 131887743, 131888597, 131888932, 131889071.

The pathway described above: Glycosphingolipid biosynthesis - lacto and neolacto series - Tigriopus californicus (tidepool copepod)
KEGG pathway tcf00601
Class: Metabolism > Glycan biosynthesis and metabolism
